Glycolysis/gluconeogenesis in Bradyrhizobium japonicum USDA 110
Subsystem of AGORA2 Bradyrhizobium japonicum USDA 110, a genome-scale metabolic model of Bradyrhizobium japonicum USDA 110, version 2.01. It holds 30 reactions and 48 genes.

- Ethanol + Nicotinamide adenine dinucleotide <-> Acetaldehyde + proton + Nicotinamide adenine dinucleotide - reduced in the cytosol. alcohol dehydrogenase (ethanol) (EC 1.1.1.1, 1.1.1.71), encoded by AAV28_RS36960 or AAV28_RS27260 or AAV28_RS17015 or AAV28_RS10425 or adhP or AAV28_RS36550. Rhea 25293; KEGG R00754; MetaNetX MNXR95725.
- Acetaldehyde + Water + Nicotinamide adenine dinucleotide -> Acetate + 2 proton + Nicotinamide adenine dinucleotide - reduced in the cytosol. Aldehyde Dehydrogenase (Acetaldehyde, NAD) (EC 1.2.1.3, 1.2.1.5), encoded by AAV28_RS15875 or AAV28_RS28540 or AAV28_RS20100 or AAV28_RS15350 or AAV28_RS36480 or adh or AAV28_RS10590 or AAV28_RS35090. Rhea 25297; KEGG R00710; MetaNetX MNXR95749.
- Acetate + ATP + Coenzyme A -> Acetyl-CoA + AMP + Diphosphate in the cytosol. Acetyl Coenzyme A Synthetase (EC 6.2.1.1), encoded by AAV28_RS03415 or acs or AAV28_RS16295 or AAV28_RS33890. Rhea 23179; KEGG R00235; MetaNetX MNXR95413.
- S-Acetyldihydrolipoamide + Coenzyme A <-> Acetyl-CoA + dihydrolipoamide in the cytosol. pyruvate dehydrogenase (dihydrolipoamide) reversible (EC 2.3.1.12), encoded by AAV28_RS20620 or AAV28_RS15070. MetaNetX MNXR55828.
- dihydrolipoamide + Nicotinamide adenine dinucleotide -> proton + lipoamide + Nicotinamide adenine dinucleotide - reduced in the cytosol. pyruvate dehydrogenase (dihydrolipoamide dehydrogenase) (EC 1.8.1.4), encoded by lpdA or lpdA or (lpdA or lpdA). MetaNetX MNXR55548.
- D-Glyceraldehyde + Water + Nicotinamide adenine dinucleotide -> D-glycerate + 2 proton + Nicotinamide adenine dinucleotide - reduced in the cytosol. aldehyde dehydrogenase D glyceraldehyde NAD, encoded by AAV28_RS15875 or AAV28_RS28540 or AAV28_RS20100 or AAV28_RS15350 or AAV28_RS36480 or adh or AAV28_RS10590 or AAV28_RS35090.
- D-Glycerate 2-phosphate <-> Water + Phosphoenolpyruvate in the cytosol. Enolase (EC 4.2.1.11), encoded by 224911.5.4872_3.peg. Rhea 10167; KEGG R00658; MetaNetX MNXR97932.
- ADP + proton + Phosphoenolpyruvate -> ATP + Pyruvate in the cytosol. Pyruvate Kinase (EC 2.7.1.40), encoded by 224911.5.7320_36.peg. Rhea 18160; KEGG R00200; MetaNetX MNXR103371.
- L-lactate + Nicotinamide adenine dinucleotide <-> proton + Nicotinamide adenine dinucleotide - reduced + Pyruvate in the cytosol. L-Lactate Dehydrogenase (EC 1.1.1.27), encoded by AAV28_RS20850 or AAV28_RS44320 or AAV28_RS34095. Rhea 23447; KEGG R00703; MetaNetX MNXR101040.
- ATP + hydrogenphosphate + Pyruvate -> AMP + proton + Phosphoenolpyruvate + Diphosphate in the cytosol. Pyruvate,phosphate dikinase. (EC 2.7.9.1), encoded by ppdK or AAV28_RS09020. MetaNetX MNXR4389.
- ATP + Water + Pyruvate -> AMP + 2 proton + Phosphoenolpyruvate + hydrogenphosphate in the cytosol. phosphoenolpyruvate synthase (EC 2.7.9.2), encoded by ppsA. MetaNetX MNXR4414.
- ATP + D-Fructose 1-phosphate -> ADP + D-Fructose 1,6-bisphosphate + proton in the cytosol. fructose-1-phosphate kinase (EC 2.7.1.56), encoded by unknown gene and AAV28_RS19995. MetaNetX MNXR2301.
- D-Fructose 1,6-bisphosphate <-> Dihydroxyacetone phosphate + Glyceraldehyde 3-phosphate in the cytosol. Fructose-Bisphosphate Aldolase (EC 4.1.2.13), encoded by 224911.5.1579_4.peg or 224911.5.1580_5.peg or 224911.5.2550_5.peg. Rhea 14732; KEGG R01068; MetaNetX MNXR99459.
- Dihydroxyacetone phosphate <-> Glyceraldehyde 3-phosphate in the cytosol. Triose-Phosphate Isomerase (EC 5.3.1.1), encoded by 224911.5.4885_45.peg. KEGG R01015; MetaNetX MNXR104918.
- Glyceraldehyde 3-phosphate + Nicotinamide adenine dinucleotide + hydrogenphosphate <-> 3-Phospho-D-glyceroyl phosphate + proton + Nicotinamide adenine dinucleotide - reduced in the cytosol. Glyceraldehyde-3-Phosphate Dehydrogenase (EC 1.2.1.12, 1.2.1.59), no gene assigned. Rhea 10303; KEGG R01061; MetaNetX MNXR100040.
- 3-Phospho-D-glyceroyl phosphate + Water -> 3-Phospho-D-glycerate + proton + hydrogenphosphate in the cytosol. Acylphosphatase (EC 3.6.1.7), encoded by AAV28_RS23110. KEGG R01515; MetaNetX MNXR95410.
- 3-Phospho-D-glycerate + ATP <-> 3-Phospho-D-glyceroyl phosphate + ADP in the cytosol. Phosphoglycerate Kinase (EC 2.7.2.3), encoded by 224911.5.1581_30.peg. Rhea 14804; KEGG R01512; MetaNetX MNXR102538.
- D-Glycerate 2-phosphate <-> 3-Phospho-D-glycerate in the cytosol. Phosphoglycerate Mutase (EC 5.4.2.1, 5.4.2.11, 5.4.2.12), encoded by 224911.5.707_33.peg. Rhea 15904; KEGG R01518; MetaNetX MNXR102547.
- D-Fructose 1,6-bisphosphate + Water -> D-Fructose 6-phosphate + hydrogenphosphate in the cytosol. Fructose-Bisphosphatase (EC 3.1.3.11), encoded by 224911.5.2547_8.peg or 224911.5.4400_10.peg. MetaNetX MNXR99465.
- beta-D-glucose 6-phosphate <-> D-Fructose 6-phosphate in the cytosol. beta-D-Glucose 6-phosphate ketol-isomerase (EC 5.3.1.9), encoded by AAV28_RS30785. MetaNetX MNXR82946.
- ATP + D-Fructose 6-phosphate -> ADP + D-Fructose 1,6-bisphosphate + proton in the cytosol. Phosphofructokinase (EC 2.7.1.11), encoded by 224911.5.2831_22.peg. MetaNetX MNXR102507.
- D-Glucose 6-phosphate <-> D-Fructose 6-phosphate in the cytosol. Glucose-6-Phosphate Isomerase (EC 5.3.1.9), encoded by 224911.5.6925_27.peg. MetaNetX MNXR102535.
- beta D-glucose <-> D-glucose in the cytosol. aldose 1-epimerase (glucose), reversible (EC 5.1.3.3), encoded by AAV28_RS12555. MetaNetX MNXR93728.
- ATP + D-glucose -> ADP + D-Glucose 6-phosphate + proton in the cytosol. Hexokinase (D-Glucose:ATP) (EC 2.7.1.1, 2.7.1.2), encoded by glk or glk. Rhea 17828; KEGG R00299; MetaNetX MNXR100612.
- D-Glucose 6-phosphate <-> beta-D-glucose 6-phosphate in the cytosol. alpha-D-Glucose 6-phosphate ketol-isomerase (EC 5.3.1.9), encoded by AAV28_RS30785. MetaNetX MNXR69084.
- beta D-Glucose 1-phosphate <-> beta-D-glucose 6-phosphate in the cytosol. phosphoglucomutase (EC 5.4.2.2), encoded by AAV28_RS08580. MetaNetX MNXR6562.
- D-Glucose 1-phosphate <-> D-Glucose 6-phosphate in the cytosol. Phosphoglucomutase (EC 5.4.2.2, 5.4.2.5, 5.4.2.8), encoded by pgm. KEGG R08639; MetaNetX MNXR102548.
- ATP + D-Glucose 1-phosphate + proton -> ADP alpha-D-glucoside(2-) + Diphosphate in the cytosol. glucose-1-phosphate adenylyltransferase (EC 2.7.7.27), encoded by glgC and unknown gene. MetaNetX MNXR33815.
- ATP + beta D-glucose -> ADP + beta-D-glucose 6-phosphate + proton in the cytosol. ATPD-glucose 6-phosphotransferase (EC 2.7.1.1), encoded by glk or glk. MetaNetX MNXR5673.
- ATP + D-Tagatose 6-phosphate -> ADP + proton + D-Tagatose 1,6-biphosphate in the cytosol. Phosphofructokinase (EC 2.7.1.11), encoded by (unknown gene and AAV28_RS19995) or AAV28_RS10760. MetaNetX MNXR4173.

Genes: AAV28_RS03415, acs, AAV28_RS16295, AAV28_RS33890, AAV28_RS23110, AAV28_RS36960, AAV28_RS27260, AAV28_RS17015, AAV28_RS10425, adhP, AAV28_RS36550, AAV28_RS15875, AAV28_RS28540, AAV28_RS20100, AAV28_RS15350, AAV28_RS36480, adh, AAV28_RS10590, AAV28_RS35090, 224911.5.4872_3.peg, 224911.5.1579_4.peg, 224911.5.1580_5.peg, 224911.5.2550_5.peg, 224911.5.2547_8.peg, 224911.5.4400_10.peg, AAV28_RS19995, AAV28_RS30785, AAV28_RS12555, glgC, glk, AAV28_RS20850, AAV28_RS44320, AAV28_RS34095, AAV28_RS20620, AAV28_RS15070, lpdA, 224911.5.2831_22.peg, AAV28_RS10760, 224911.5.6925_27.peg, 224911.5.1581_30.peg, 224911.5.707_33.peg, pgm, AAV28_RS08580, ppdK, AAV28_RS09020, ppsA, 224911.5.7320_36.peg, 224911.5.4885_45.peg